One subsystem of AGORA2 Prevotella dentalis DSM 3688, a genome-scale metabolic model of Prevotella dentalis DSM 3688, version 2.01: 11 reactions and 11 genes.
Reactions are grouped by the subsystem they have in other AGORA2 strains.

1. 3,4-Dihydroxy-2-butanone-4-phosphate synthase, EC 4.1.99.12
   D-ribulose 5-phosphate(2-) -> 3,4-dihydroxy-2-butanone 4-phosphate + Formate + H+  (cytoplasm)
   Genes: HMPREF9136_RS02215 and HMPREF9136_RS02215

2. riboflavin synthase, EC 2.5.1.9
   4-(1-D-Ribitylamino)-5-aminouracil + 3,4-dihydroxy-2-butanone 4-phosphate -> 6,7-Dimethyl-8-(1-D-ribityl)lumazine + 2 H2O + phosphate  (cytoplasm)
   Genes: HMPREF9136_RS11530

3. riboflavin synthase, EC 2.5.1.9
   2 6,7-Dimethyl-8-(1-D-ribityl)lumazine -> 4-(1-D-Ribitylamino)-5-aminouracil + Riboflavin  (cytoplasm)
   Genes: HMPREF9136_RS09410

4. Riboflavin Kinase, EC 2.7.1.26
   ATP + Riboflavin -> ADP + FMN + H+  (cytoplasm)
   Genes: HMPREF9136_RS06505 and HMPREF9136_RS06505

5. FMN Adenylyltransferase, EC 2.7.7.2
   ATP + FMN + H+ -> FAD + Diphosphate  (cytoplasm)
   Genes: HMPREF9136_RS06505 and HMPREF9136_RS06505

6. Ferroxidase, EC 1.16.3.1
   4 Fe2+ + 4 H+ + O2 -> 4 Fe3+ + 2 H2O  (cytoplasm)
   Genes: HMPREF9136_RS08665

7. GTP cyclohydrolase II, EC 3.5.4.25
   GTP + 3 H2O -> 2,5-Diamino-6-hydroxy-4-(5-phosphoribosylamino)-pyrimidine + Formate + 2 H+ + Diphosphate  (cytoplasm)
   Genes: HMPREF9136_RS02215

8. diaminohydroxyphosphoribosylaminopyrimidine deaminase, EC 3.5.4.26
   2,5-Diamino-6-hydroxy-4-(5-phosphoribosylamino)-pyrimidine + H2O + H+ -> 5-Amino-6-(5-phosphoribosylamino)uracil + Ammonium  (cytoplasm)
   Genes: HMPREF9136_RS05010 and HMPREF9136_RS05010

9. 5-amino-6-(5-phosphoribosylamino)uracil reductase, EC 1.1.1.193
   5-Amino-6-(5-phosphoribosylamino)uracil + H+ + NADPH -> 5-Amino-6-(5-phosphoribitylamino)uracil + NADP+  (cytoplasm)
   Genes: HMPREF9136_RS05010

10. GTP diphosphokinase, EC 2.7.6.5
   ATP + GTP -> AMP + Guanosine 3-diphosphate 5-triphosphate + H+  (cytoplasm)
   Genes: HMPREF9136_RS01170 or HMPREF9136_RS03530

11. 5-Nucleotidase (dTMP), EC 3.1.3.35, 3.1.3.5, 3.1.3.89
   H2O + NMN -> phosphate + N-Ribosylnicotinamide  (cytoplasm)
   Genes: HMPREF9136_RS02260 or HMPREF9136_RS02265 or HMPREF9136_RS00835

Subsystem: Vitamin B2 metabolism